Lipopolysaccharide biosynthesis in Christiangramia fulva

Class: Bacterial outer membrane biogenesis. Proteins placed by automatic annotation (unreviewed entries).

Member: 3-deoxy-8-phosphooctulonate synthase (EC 2.5.1.55). Genes: C7S20_01125 (A0A2R3Z132)
  D-arabinose 5-phosphate + phosphoenolpyruvate + H2O = 3-deoxy-alpha-D-manno-2-octulosonate-8-phosphate + phosphate [RHEA:14053]
